KBase model GCF_000023945.1: Lipopolysaccharide Biosynthesis / Recycling
Organism: Halorhabdus utahensis DSM 12940
10 reactions.
The model file names no subsystems; reactions are grouped by the subsystem or pathway that their identifiers have in BiGG, VMH, KEGG or MetaCyc, so a group may be only a fragment of its pathway.

reaction | equation | compartment | EC | gene rule | PMID
rxn08708_c0: LPS heptose kinase I (LPS core synthesis) | ATP + heptosyl-heptosyl-kdo2-lipidA -> ADP + 4 H+ + phospho-heptosyl-heptosyl-kdo2-lipidA | cytosol | - | - | -
rxn08712_c0: heptosyltransferase III (LPS core synthesis) | ADP-L-glycero-D-manno-heptose + phospho-heptosyl-heptosyl-kdo2-lipidA -> ADP + heptosyl-phospho-heptosyl-heptosyl-kdo2-lipidA | cytosol | - | - | -
rxn08709_c0: LPS heptose kinase II (LPS core synthesis) | ATP + heptosyl-phospho-heptosyl-heptosyl-kdo2-lipidA -> ADP + H+ + phospho-heptosyl-phospho-heptosyl-heptosyl-kdo2-lipidA | cytosol | - | - | -
rxn08954_c0: 3-deoxy-D-manno-octulosonic acid transferase III (LPS core biosynthesis) | CMP-KDO + phospho-heptosyl-phospho-heptosyl-heptosyl-kdo2-lipidA -> CMP + H+ + kdo-phospho-heptosyl-phospho-heptosyl-heptosyl-kdo2-lipidA | cytosol | - | - | -
rxn09225_c0: rhamnosyltransferase I (LPS core biosynthesis) | 4 H+ + dTDP-rhamnose + kdo-phospho-heptosyl-phospho-heptosyl-heptosyl-kdo2-lipidA -> dTDP + inner core oligosaccharide lipid A | cytosol | - | - | -
rxn08618_c0: glucosyltransferase I (LPS core synthesis) | UDP-glucose + inner core oligosaccharide lipid A -> UDP + 4 H+ + glucosyl-inner core oligosaccharide lipid A | cytosol | - | - | -
rxn08583_c0: galactosyltransferase I (LPS core synthesis) | UDP-glucose + glucosyl-inner core oligosaccharide lipid A -> UDP + galactosyl-glucosyl-inner core oligosaccharide lipid A | cytosol | - | - | -
rxn08619_c0: glucosyltransferase II (LPS core synthesis) | UDP-glucose + galactosyl-glucosyl-inner core oligosaccharide lipid A -> UDP + glucosyl-galactosyl-glucosyl-inner core oligosaccharide lipid A | cytosol | - | - | -
rxn08620_c0: glucosyltransferase III (LPS core synthesis) | UDP-glucose + glucosyl-galactosyl-glucosyl-inner core oligosaccharide lipid A -> UDP + glucosyl-glucosyl-galactosyl-glucosyl-inner core oligosaccharide lipid A | cytosol | - | - | -
rxn08713_c0: heptosyltransferase IV (LPS core synthesis) | ADP-L-glycero-D-manno-heptose + glucosyl-glucosyl-galactosyl-glucosyl-inner core oligosaccharide lipid A -> ADP + core oligosaccharide lipid A | cytosol | - | - | -